# Carbohydrate metabolism > fermentation > acetic acid biosynthesis > aldehyde dehydrogenase (ALDH2B)

Organism: Physcomitrium patens
Source: MapMan bin assignment (PLAZA 5.0)

Genes assigned to this bin (1):
- LOC112281305 (benzaldehyde dehydrogenase, mitochondrial)

Identifier: 3.11.1.3
Parent bin: Carbohydrate metabolism > fermentation > acetic acid biosynthesis
